AMP biosynthesis via de novo pathway in Thetidibacter halocola

Class: Purine metabolism. Proteins placed by automatic annotation (unreviewed entries).

Sub-pathway: AMP from IMP
Step 1 of 2: adenylosuccinate synthase (EC 6.3.4.4). Genes: purA (KB874_03640, A0A8J7WD77)
  IMP + L-aspartate + GTP = N(6)-(1,2-dicarboxyethyl)-AMP + GDP + phosphate + 2 H(+) [RHEA:15753]
Step 2 of 2: adenylosuccinate lyase (EC 4.3.2.2). Genes: KB874_07185 (A0A8J8B6E0)
  (2S)-2-[5-amino-1-(5-phospho-beta-D-ribosyl)imidazole-4-carboxamido]succinate = 5-amino-1-(5-phospho-beta-D-ribosyl)imidazole-4-carboxamide + fumarate [RHEA:23920]
  N(6)-(1,2-dicarboxyethyl)-AMP = fumarate + AMP [RHEA:16853]
